Organism: Arabidopsis thaliana

Inferred computationally, by protein orthology, from the curated rice pathway; names of forms and residue numbers follow that pathway's proteins.

Steps in order:

Step 1. 9-cis-epoxycarotenoid dioxygenase
Equation: 9'-cis-neoxanthin [plastid] + O2 [plastid] -> C25-allenic-apo-aldehyde [plastid] + xanthoxin [cytosol]
Catalyst: Homologues of 9-cis-epoxycarotenoid dioxygenase (LOC_Os03g44380) [plastid], 9-cis-epoxycarotenoid dioxygenase activity (EC 1.13.11.51)
Where:
  C25-allenic-apo-aldehyde = (3S,5R,6R)-3,5-dihydroxy-6,7-didehydro-5,6-dihydro-12'-apo-beta-caroten-12'-al
  xanthoxin = 2-cis,4-trans-xanthoxin
  Homologues of 9-cis-epoxycarotenoid dioxygenase (LOC_Os03g44380) = any of NCED2, NCED3, NCED9, NCED5
Followed by: step 2

Step 2. Xanthoxin dehydrogenase
Equation: NAD+ + xanthoxin -> H+ + NADH + abscisic aldehyde
Takes place in: cytosol
Catalyst: ABA2, oxidoreductase activity (EC 1)
Followed by: step 3

Step 3. Abscisic-aldehyde oxidase
Equation: H2O + O2 + abscisic aldehyde -> ABA + H2O2
Takes place in: cytosol
Catalyst: Homologues of abscisic aldehyde oxidase (LOC_Os03g57680), aldehyde oxidase activity (EC 1.2.3.1)
Where:
  ABA = (+)-abscisate
  Homologues of abscisic aldehyde oxidase (LOC_Os03g57680) = any of AAO3, AAO1, AO4, AAO2

Genes (9): AAO1, AAO2, AAO3, ABA2, AO4, NCED2, NCED3, NCED5, NCED9

These steps make up the pathway: Abscisic acid biosynthesis
Plant Reactome R-ATH-1119374; GO: abscisic acid biosynthetic process (GO:0009688)

Parent pathway: ABA biosynthesis and mediated signaling; Abscisic acid homeostasis